Cell cycle organisation > cell cycle control > cyclin-dependent regulation > cyclin-dependent protein kinase complex > catalytic component CDKA
Hordeum vulgare, MapMan bin assignment (PLAZA 5.0)

Identifier: 13.1.1.2.1
Parent bin: Cell cycle organisation > cell cycle control > cyclin-dependent regulation > cyclin-dependent protein kinase complex

Genes assigned to this bin (2):
- Horvu_MOREX_6H01G088500
- Horvu_MOREX_4H01G511700
